Pyruvate metabolism - Massilia antarctica
KEGG pathway manc00620
Organism: Massilia antarctica (Prokaryotes > Bacteria > Betaproteobacteria > Massilia)
Projected from a reference pathway through KEGG orthologs, so not all of it need apply to this organism.
Class: Metabolism > Carbohydrate metabolism

Pyruvate oxidation, pyruvate => acetyl-CoA (module M00307, complete in this genome):
Step 1: Pyruvate + Thiamin diphosphate => 2-(alpha-Hydroxyethyl)thiamine diphosphate. Pyruvate + Thiamin diphosphate <=> 2-(alpha-Hydroxyethyl)thiamine diphosphate + CO2 (R00014, EC 1.2.4.1). Catalysed by pyruvate dehydrogenase E1 component: aceE (IV454_01635).
Step 2: 2-(alpha-Hydroxyethyl)thiamine diphosphate + Enzyme N6-(lipoyl)lysine <=> [Dihydrolipoyllysine-residue acetyltransferase] S-acetyldihydrolipoyllysine + Thiamin diphosphate (R03270, EC 1.2.4.1). Catalysed by pyruvate dehydrogenase E1 component: aceE.
Step 3: [Dihydrolipoyllysine-residue acetyltransferase] S-acetyldihydrolipoyllysine <=> Acetyl-CoA + Enzyme N6-(dihydrolipoyl)lysine. Acetyl-CoA + Enzyme N6-(dihydrolipoyl)lysine <=> CoA + [Dihydrolipoyllysine-residue acetyltransferase] S-acetyldihydrolipoyllysine (R02569, EC 2.3.1.12). Catalysed by pyruvate dehydrogenase E2 component (dihydrolipoyllysine-residue acetyltransferase): aceF (IV454_01630).
- Alternative to steps 1-3: Pyruvate => Acetyl-CoA. Pyruvate + CoA + NAD+ <=> Acetyl-CoA + CO2 + NADH + H+ (R00209, EC 1.2.1.104). Catalysed by pyruvate dehydrogenase E1 component: aceE; dihydrolipoyl dehydrogenase: lpdA (IV454_01625), IV454_06790, lpdA (IV454_31310); pyruvate dehydrogenase E2 component (dihydrolipoyllysine-residue acetyltransferase): aceF.
Step 4: Enzyme N6-(dihydrolipoyl)lysine <=> Enzyme N6-(lipoyl)lysine. Enzyme N6-(dihydrolipoyl)lysine + NAD+ <=> Enzyme N6-(lipoyl)lysine + NADH + H+ (R07618, EC 1.8.1.4). Catalysed by dihydrolipoyl dehydrogenase: lpdA, IV454_06790.

CAM (Crassulacean acid metabolism), dark (module M00168, complete in this genome):
Step 1: Phosphoenolpyruvate + CO2 => Oxaloacetate. Orthophosphate + Oxaloacetate <=> H2O + Phosphoenolpyruvate + CO2 (R00345, EC 4.1.1.31). Catalysed by phosphoenolpyruvate carboxylase: ppc (IV454_28930).
Step 2: Oxaloacetate <=> (S)-Malate. (S)-Malate + NAD+ <=> Oxaloacetate + NADH + H+ (R00342, EC 1.1.1.37). Catalysed by malate dehydrogenase: IV454_31440.

Further reactions:
- (S)-Malate <=> Pyruvate + CO2. (S)-Malate + NADP+ <=> Pyruvate + CO2 + NADPH + H+ (R00216, EC 1.1.1.40). Catalysed by malate dehydrogenase (oxaloacetate-decarboxylating)(NADP+): IV454_04095.
- Acetyl phosphate <=> Acetate. ATP + Acetate <=> ADP + Acetyl phosphate (R00315, EC 2.7.2.1). Catalysed by acetate kinase: IV454_19310.
- Pyruvate <=> Phosphoenolpyruvate. ATP + Pyruvate + H2O <=> AMP + Phosphoenolpyruvate + Orthophosphate (R00199, EC 2.7.9.2). Catalysed by pyruvate, water dikinase: ppsA (IV454_26630).
- Phosphoenolpyruvate => Pyruvate. ATP + Pyruvate <=> ADP + Phosphoenolpyruvate (R00200, EC 2.7.1.40). Catalysed by pyruvate kinase: pyk (IV454_04315).
- Acetate <=> Acetyl adenylate. ATP + Acetate <=> Diphosphate + Acetyl adenylate (R00316, EC 6.2.1.1). Catalysed by acetyl-CoA synthetase: acs (IV454_15195).
- Acetyl adenylate <=> Acetyl-CoA. Acetyl adenylate + CoA <=> AMP + Acetyl-CoA (R00236, EC 6.2.1.1). Catalysed by acetyl-CoA synthetase: acs.
- Acetyl-CoA => Acetoacetyl-CoA. 2 Acetyl-CoA <=> CoA + Acetoacetyl-CoA (R00238, EC 2.3.1.9). Catalysed by acetyl-CoA C-acetyltransferase: IV454_07075, IV454_08620.
- Acetyl-CoA => Malonyl-CoA. ATP + Acetyl-CoA + HCO3- <=> ADP + Orthophosphate + Malonyl-CoA (R00742, EC 6.4.1.2). Catalysed by acetyl-CoA carboxylase, biotin carboxylase subunit: accC (IV454_03210); acetyl-CoA carboxylase carboxyl transferase subunit alpha: IV454_20760; acetyl-CoA carboxylase carboxyl transferase subunit beta: IV454_08725, IV454_32020; acetyl-CoA carboxylase biotin carboxyl carrier protein: IV454_03205.
- Acetyl-CoA => alpha-Isopropylmalate. alpha-Isopropylmalate + CoA <=> Acetyl-CoA + 3-Methyl-2-oxobutanoic acid + H2O (R01213, EC 2.3.3.13). Catalysed by 2-isopropylmalate synthase: leuA (IV454_28315), IV454_30885.
- (R)-Lactate <=> Pyruvate. (R)-Lactate + NAD+ <=> Pyruvate + NADH + H+ (R00704, EC 1.1.1.28). Catalysed by D-lactate dehydrogenase: IV454_06290.
- Phosphoenolpyruvate => Pyruvate. Nucleoside triphosphate + Pyruvate <=> NDP + Phosphoenolpyruvate (R02320, EC 2.7.1.40). Catalysed by pyruvate kinase: pyk.
- Oxaloacetate <=> Phosphoenolpyruvate. GTP + Oxaloacetate <=> GDP + Phosphoenolpyruvate + CO2 (R00431, EC 4.1.1.32). Catalysed by phosphoenolpyruvate carboxykinase (GTP): IV454_06555.
- Oxaloacetate <=> Phosphoenolpyruvate. ITP + Oxaloacetate <=> IDP + Phosphoenolpyruvate + CO2 (R00726, EC 4.1.1.32). Catalysed by phosphoenolpyruvate carboxykinase (GTP): IV454_06555.
- (S)-Malate <=> Fumarate. (S)-Malate <=> Fumarate + H2O (R01082, EC 4.2.1.2). Catalysed by fumarate hydratase, class I: IV454_15185; fumarate hydratase, class II: fumC (IV454_16040).
- Ethanol <=> Acetaldehyde. Ethanol + NADP+ <=> Acetaldehyde + NADPH + H+ (R00746, EC 1.1.1.2). Catalysed by alcohol dehydrogenase (NADP+): IV454_26710.
- Acetaldehyde <=> Acetate. Acetaldehyde + NAD+ + H2O <=> Acetate + NADH + H+ (R00710, EC 1.2.1.3). Catalysed by aldehyde dehydrogenase (NAD+): IV454_14305; alcohol / (R,R)-butanediol / aldehyde dehydrogenase: IV454_07100.
- Acetaldehyde <=> Acetate. Acetaldehyde + NADP+ + H2O <=> Acetate + NADPH + H+ (R00711, EC 1.2.1.-). Catalysed by aldehyde dehydrogenase: IV454_12540.
- Ethanol <=> Acetaldehyde. Ethanol + NAD+ <=> Acetaldehyde + NADH + H+ (R00754, EC 1.1.1.1). Catalysed by S-(hydroxymethyl)glutathione dehydrogenase / alcohol dehydrogenase: IV454_13350; alcohol / (R,R)-butanediol / aldehyde dehydrogenase: IV454_07100.
- (R)-S-Lactoylglutathione => (R)-Lactate. (R)-S-Lactoylglutathione + H2O <=> Glutathione + (R)-Lactate (R01736, EC 3.1.2.6). Catalysed by hydroxyacylglutathione hydrolase: gloB (IV454_22870).
- (R)-S-Lactoylglutathione <=> Methylglyoxal. (R)-S-Lactoylglutathione <=> Glutathione + Methylglyoxal (R02530, EC 4.4.1.5). Catalysed by lactoylglutathione lyase: gloA (IV454_04730).

Other genes on the map:
- IV454_25630: alpha-hydroxy-acid oxidizing protein [K29125; EC 1.1.5.15]
- IV454_07350: glyoxylate/hydroxypyruvate reductase
- IV454_22850: malate synthase

Modules complete in this genome:
- CAM (Crassulacean acid metabolism), dark (M00168)
- Pyruvate oxidation, pyruvate => acetyl-CoA (M00307)
